Trehalose biosynthesis in Hansschlegelia zhihuaiae

Class: Glycan biosynthesis. Proteins placed by automatic annotation (unreviewed entries).

Member: alpha,alpha-trehalose-phosphate synthase (UDP-forming) (EC 2.4.1.15). Genes: otsA (EK403_05890, A0A4Q0MLF0)
  D-glucose 6-phosphate + UDP-alpha-D-glucose = alpha,alpha-trehalose 6-phosphate + UDP + H(+) [RHEA:18889]
Member: trehalose-phosphatase (EC 3.1.3.12). Genes: otsB (EK403_02710, A0A4Q0MPK3)
  alpha,alpha-trehalose 6-phosphate + H2O = alpha,alpha-trehalose + phosphate [RHEA:23420]
Other members. Genes: treZ (EK403_00195, A0A4Q0MP09)
